# Cytoskeleton organisation > plastid movement > WEB1-PMI2 actin filament reorganisation complex > component WEB1

Organism: Trifolium pratense
Source: MapMan bin assignment (PLAZA 5.0)

Genes assigned to this bin (2):
- TPR.G24155
- TPR.G3756

Identifier: 20.5.7.1
Parent bin: Cytoskeleton organisation > plastid movement > WEB1-PMI2 actin filament reorganisation complex
